Nucleotides and nucleic acids in Archangium gephyra DSM 2261
Subsystem of EMBL GEMs Archangium gephyra DSM 2261, a genome-scale metabolic model of Archangium gephyra DSM 2261. It holds 4 reactions and 3 genes.
The model file names no subsystems; reactions are grouped by the subsystem or pathway that their identifiers have in BiGG, VMH, KEGG or MetaCyc, so a group may be only a fragment of its pathway.

- ATP + Deoxycytidine => ADP + DCMP + H+ in the cytosol. Deoxycytidine kinase (EC 2.7.1.145, 2.7.1.213, 2.7.1.74), encoded by WP_047857276.1.
- ATP + Deoxyinosine => ADP + DIMP in the cytosol. Deoxyinosine kinase, encoded by WP_047862863.1.
- ATP + 2-(Formamido)-N1-(5-phospho-D-ribosyl)acetamidine => ADP + 5-amino-1-(5-phospho-D-ribosyl)imidazole + H+ + Phosphate in the cytosol. Phosphoribosylaminoimidazole synthetase (EC 6.3.3.1), encoded by WP_047858894.1.
- 2 H2O + O2 + Urate => Allantoin + CO2 + Hydrogen peroxide in the cytosol. Uricase (EC 1.7.3.3), no gene assigned.